Organism: Bacteroides faecium. Proteins placed by automatic annotation (unreviewed entries).

Sub-pathway: iminoaspartate from L-aspartate (oxidase route)
Step 1 of 1: L-aspartate oxidase (EC 1.4.3.16). Genes: nadB (BacF7301_05015, A0A6H0KKI0)
  L-aspartate + O2 = iminosuccinate + H2O2 [RHEA:25876]

Sub-pathway: nicotinate D-ribonucleotide from nicotinate
Step 1 of 1: nicotinate phosphoribosyltransferase (EC 6.3.4.21). Genes: pncB (BacF7301_24680, A0A6H0KVR5)
  5-phospho-alpha-D-ribose 1-diphosphate + nicotinate + ATP + H2O = nicotinate beta-D-ribonucleotide + ADP + phosphate + diphosphate [RHEA:36163]

Sub-pathway: quinolinate from iminoaspartate
Step 1 of 1: quinolinate synthase (EC 2.5.1.72). Genes: nadA (BacF7301_04770, A0A6H0KJ93)
  iminosuccinate + dihydroxyacetone phosphate = quinolinate + phosphate + 2 H2O + H(+) [RHEA:25888]

Sub-pathway: nicotinate D-ribonucleotide from quinolinate
Step 1 of 1: nicotinate-nucleotide diphosphorylase (carboxylating) (EC 2.4.2.19). Genes: nadC (BacF7301_22795, A0A6H0KTM8)
  nicotinate beta-D-ribonucleotide + CO2 + diphosphate = quinolinate + 5-phospho-alpha-D-ribose 1-diphosphate + 2 H(+) [RHEA:12733]

Sub-pathway: deamido-NAD(+) from nicotinate D-ribonucleotide
Step 1 of 1: nicotinate-nucleotide adenylyltransferase (EC 2.7.7.18). Genes: nadD (BacF7301_25140, A0A6H0KV97)
  nicotinate beta-D-ribonucleotide + ATP + H(+) = deamido-NAD(+) + diphosphate [RHEA:22860]

Sub-pathway: NAD(+) from deamido-NAD(+) (L-Gln route)
Step 1 of 1: NAD(+) synthase (glutamine-hydrolyzing) (EC 6.3.5.1). Genes: nadE (BacF7301_14940, A0A6H0KQA3)
  deamido-NAD(+) + L-glutamine + ATP + H2O = L-glutamate + AMP + diphosphate + NAD(+) + H(+) [RHEA:24384]

Pathway: NAD(+) biosynthesis (cofactor biosynthesis) in Bacteroides faecium.
